UTP and CTP dephosphorylation II

Organism: Nelumbo nucifera
Source: SacredlotusCyc enzyme list, placed on PMN pathways by enzyme name (computationally predicted pathway/genome database)

Identifier: PWY-7177
Synonyms: pyrimidine nucleotides dephosphorylation
Pathway class: UTP and CTP Dephosphorylation
Evidence in the reference record: computational

Summary (from the reference record of this pathway):
The key enzyme of this pathway is apyrase (EC 3.6.1.5, apyrase). Apyrases are active against both di- and triphosphate nucleotides (NDPs and NTPs) and hydrolyze NTPs to nucleotide monophosphates (NMPs) in two distinct successive phosphate-releasing steps, with NDPs as intermediates. They are widely distributed in eukaryotic cells from yeast [PMID 10409709] to mammals [PMID 9556635], but similar enzymes have also been reported in bacteria [PMID 15576788]. They differ from ATPases, which specifically hydrolyze ATP, by hydrolyzing both ATP and ADP (although the relative rates of ATP and ADP hydrolysis differ depending on the species) [PMID 8611638]. Apyrases can be divided into ecto-apyrases, in which the catalytic domain is outside the cell [PMID 7721538], and endo-apyrases, with the catalytic site inside the cell [PMID 8611638]. Ecto-apyrases participate in neurotransmission, blood platelet aggregation, and pressure regulation. Endo-apyrases are involved in protein glycosylation and sugar level control and in regulation of membrane integrity. Apyrases are well studied in lower [PMID 8703025, 10409709, 12686557] and higher eukaryotes [PMID 9364474, 11985621, 15122917, 16752921], and less so in plants [PMID 8579614, 17434987]. They appear to be absent from bacteria and archaea. Apyrases are involved in many functions, and the pathway may be utilized in different capacities depending on specific cases. One case that has been studied involves protein and lipid glycosylation within the Golgi apparatus. NDP-sugars are synthesized in the cytosol and translocated into the Golgi lumen via specific membrane carriers. After transfer of sugar residues to proteins and lipids by galactosyltransferases, the resulting NDPs is likely hydrolyzed by the apyrases to NMPs. In this way, the NDPs, which are highly inhibitory to galactosyltransferases, do not accumulate in the lumen of the Golgi apparatus. The NMPs then exit the Golgi lumen by exchange with new cytosolic NDP-sugars via an anti-porter [PMID 9204706, 10409709].

Reactions in order:
1. ATP + UTP + L-glutamine + H2O => 2 H+ + ADP + phosphate + CTP + L-glutamate (EC 6.3.4.2; CTPSYN-RXN)
   enzyme: CTP synthetase, encoded by LOC104610836, LOC104589866, LOC104605125
2. 2 H2O + CTP => 2 H+ + 2 phosphate + CMP (EC 3.6.1.5; RXN-12200)
   no enzyme is linked to this step in the database
3. 2 H2O + UTP => 2 H+ + 2 phosphate + UMP (EC 3.6.1.5; RXN-12199)
   no enzyme is linked to this step in the database

Genes (3): LOC104610836, LOC104589866, LOC104605125
